Organism: Triticum turgidum
Source: MapMan bin assignment (PLAZA 5.0)

Genes assigned to this bin (4):
TRITD5Av1G119630, TRITD5Bv1G099090, TRITD7Av1G267650, TRITD7Bv1G219430

MapMan bin: RNA biosynthesis > DNA-dependent RNA polymerase (Pol) complexes > Pol I-V shared regulatory components > subunit 3
Identifier: 15.1.6.1
Parent bin: RNA biosynthesis > DNA-dependent RNA polymerase (Pol) complexes > Pol I-V shared regulatory components
